EMBL GEMs Paenibacillus stellifer DSM 14472: Transport, Inner Membrane
Organism: Paenibacillus stellifer DSM 14472
86 reactions and 45 genes.
The model file names no subsystems; reactions are grouped by the subsystem or pathway that their identifiers have in BiGG, VMH, KEGG or MetaCyc, so a group may be only a fragment of its pathway.

reaction | equation | compartment | EC | gene rule | PMID
12DGR140tipp: 1,2 diacylglycerol transport via flipping (periplasm to cytoplasm, n-C14:0) | 1,2-Diacyl-sn-glycerol (ditetradecanoyl, n-C14:0) [periplasm] => 1,2-Diacyl-sn-glycerol (ditetradecanoyl, n-C14:0) [cytosol] | several | - | - | -
12DGR180tipp: 1,2 diacylglycerol transport via flipping (periplasm to cytoplasm, n-C18:0) | 1,2-Diacyl-sn-glycerol (dioctadecanoyl, n-C18:0) [periplasm] => 1,2-Diacyl-sn-glycerol (dioctadecanoyl, n-C18:0) [cytosol] | several | - | - | -
2AGPA120tipp: 2-Acyl-sn-glycero-3-phosphatidate (n-C12:0) transporter via facilitated diffusion (periplasm) | 2-dodecanoyl-sn-glycerol 3-phosphate [periplasm] => 2-dodecanoyl-sn-glycerol 3-phosphate [cytosol] | several | - | WP_084064742.1 | -
2AGPA160tipp: 2-Acyl-sn-glycero-3-phosphatidate (n-C16:0) transporter via facilitated diffusion (periplasm) | 2-hexadecanoyl-sn-glycerol 3-phosphate [periplasm] => 2-hexadecanoyl-sn-glycerol 3-phosphate [cytosol] | several | - | WP_084064742.1 | -
2AGPA161tipp: 2-Acyl-sn-glycero-3-phosphatidate (n-C16:1) transporter via facilitated diffusion (periplasm) | 2-hexadec-9-enoyl-sn-glycerol 3-phosphate [periplasm] => 2-hexadec-9-enoyl-sn-glycerol 3-phosphate [cytosol] | several | - | WP_084064742.1 | -
2AGPA181tipp: 2-Acyl-sn-glycero-3-phosphatidate (n-C18:1) transporter via facilitated diffusion (periplasm) | 2-octadec-11-enoyl-sn-glycerol 3-phosphate [periplasm] => 2-octadec-11-enoyl-sn-glycerol 3-phosphate [cytosol] | several | - | WP_084064742.1 | -
2AGPE120tipp: 2-Acyl-sn-glycero-3-phosphoethanolamine (n-C12:0) transporter via facilitated diffusion (periplasm) | 2-Acyl-sn-glycero-3-phosphoethanolamine (n-C12:0) [periplasm] => 2-Acyl-sn-glycero-3-phosphoethanolamine (n-C12:0) [cytosol] | several | - | WP_084064742.1 | -
2AGPE140tipp: 2-Acyl-sn-glycero-3-phosphoethanolamine (n-C14:0) transporter via facilitated diffusion (periplasm) | 2-Acyl-sn-glycero-3-phosphoethanolamine (n-C14:0) [periplasm] => 2-Acyl-sn-glycero-3-phosphoethanolamine (n-C14:0) [cytosol] | several | - | WP_084064742.1 | -
2AGPE141tipp: 2-Acyl-sn-glycero-3-phosphoethanolamine (n-C14:1) transporter via facilitated diffusion (periplasm) | 2-Acyl-sn-glycero-3-phosphoethanolamine (n-C14:1) [periplasm] => 2-Acyl-sn-glycero-3-phosphoethanolamine (n-C14:1) [cytosol] | several | - | WP_084064742.1 | -
2AGPE160tipp: 2-Acyl-sn-glycero-3-phosphoethanolamine (n-C16:0) transporter via facilitated diffusion (periplasm) | 2-Acyl-sn-glycero-3-phosphoethanolamine (n-C16:0) [periplasm] => 2-Acyl-sn-glycero-3-phosphoethanolamine (n-C16:0) [cytosol] | several | - | WP_084064742.1 | -
2AGPE180tipp: 2-Acyl-sn-glycero-3-phosphoethanolamine (n-C18:0) transporter via facilitated diffusion (periplasm) | 2-Acyl-sn-glycero-3-phosphoethanolamine (n-C18:0) [periplasm] => 2-Acyl-sn-glycero-3-phosphoethanolamine (n-C18:0) [cytosol] | several | - | WP_084064742.1 | -
2AGPE181tipp: 2-Acyl-sn-glycero-3-phosphoethanolamine (n-C18:1) transporter via facilitated diffusion (periplasm) | 2-Acyl-sn-glycero-3-phosphoethanolamine (n-C18:1) [periplasm] => 2-Acyl-sn-glycero-3-phosphoethanolamine (n-C18:1) [cytosol] | several | - | WP_084064742.1 | -
2AGPG140tipp: 2-Acyl-sn-glycero-3-phosphoglycerol (n-C14:0) transporter via facilitated diffusion (periplasm) | 2-Acyl-sn-glycero-3-phosphoglycerol (n-C14:0) [periplasm] => 2-Acyl-sn-glycero-3-phosphoglycerol (n-C14:0) [cytosol] | several | - | WP_084064742.1 | -
2AGPG141tipp: 2-Acyl-sn-glycero-3-phosphoglycerol (n-C14:1) transporter via facilitated diffusion (periplasm) | 2-Acyl-sn-glycero-3-phosphoglycerol (n-C14:1) [periplasm] => 2-Acyl-sn-glycero-3-phosphoglycerol (n-C14:1) [cytosol] | several | - | WP_084064742.1 | -
2AGPG160tipp: 2-Acyl-sn-glycero-3-phosphoglycerol (n-C16:0) transporter via facilitated diffusion (periplasm) | 2-Acyl-sn-glycero-3-phosphoglycerol (n-C16:0) [periplasm] => 2-Acyl-sn-glycero-3-phosphoglycerol (n-C16:0) [cytosol] | several | - | WP_084064742.1 | -
2AGPG161tipp: 2-Acyl-sn-glycero-3-phosphoglycerol (n-C16:1) transporter via facilitated diffusion (periplasm) | 2-Acyl-sn-glycero-3-phosphoglycerol (n-C16:1) [periplasm] => 2-Acyl-sn-glycero-3-phosphoglycerol (n-C16:1) [cytosol] | several | - | WP_084064742.1 | -
2AGPG180tipp: 2-Acyl-sn-glycero-3-phosphoglycerol (n-C18:0) transporter via facilitated diffusion (periplasm) | 2-Acyl-sn-glycero-3-phosphoglycerol (n-C18:0) [periplasm] => 2-Acyl-sn-glycero-3-phosphoglycerol (n-C18:0) [cytosol] | several | - | WP_084064742.1 | -
2DHGLCNkt_tpp: 2DHGLCNkt tpp | H+ [periplasm] + 2-Dehydro-D-gluconate [periplasm] => H+ [cytosol] + 2-Dehydro-D-gluconate [cytosol] | several | - | WP_038693137.1 | -
4HOXPACt2pp: 4 hydroxyphenylacetate transport in via proton symport periplasm | H+ [periplasm] + 4-Hydroxyphenylacetate [periplasm] => H+ [cytosol] + 4-Hydroxyphenylacetate [cytosol] | several | - | WP_038699210.1 | -
4HTHRtrpp: 4-hydroxy-L-threonine transport | H+ [periplasm] + 4-Hydroxy-L-threonine [periplasm] <=> 4-Hydroxy-L-threonine [cytosol] + H+ [cytosol] | several | - | - | -
ABUTt2pp: 4-aminobutyrate transport in via proton symport (periplasm) | 4-Aminobutanoate [periplasm] + H+ [periplasm] => 4-Aminobutanoate [cytosol] + H+ [cytosol] | several | - | WP_038696892.1 | -
ACMUMptspp: N-acetylmuramate transport via PEP:Pyr PTS (periplasm) | Phosphoenolpyruvate [cytosol] + N-Acetylmuramate [periplasm] => N-acetylmuramate 6-phosphate [cytosol] + Pyruvate [cytosol] | several | - | - | -
ACt4pp: Na+/Acetate symport (periplasm) | Acetate [periplasm] + Sodium [periplasm] <=> Acetate [cytosol] + Sodium [cytosol] | several | - | - | -
ADEt2rpp: Adenine transport via proton symport (reversible) (periplasm) | Adenine [periplasm] + H+ [periplasm] <=> Adenine [cytosol] + H+ [cytosol] | several | - | WP_038693510.1 | -
ARBt3ipp: L-arabinose transport via proton antiport (periplasm) | L-Arabinose [cytosol] + H+ [periplasm] => H+ [cytosol] + L-Arabinose [periplasm] | several | - | WP_038693496.1 or WP_038696323.1 or WP_052098505.1 | -
ASCBptspp: L-ascorbate transport via PEP:Pyr PTS (periplasm) | Phosphoenolpyruvate [cytosol] + L-Ascorbate [periplasm] => L-ascorbate-6-phosphate [cytosol] + Pyruvate [cytosol] | several | - | - | -
ASNt2rpp: L-asparagine reversible transport via proton symport (periplasm) | L-Asparagine [periplasm] + H+ [periplasm] <=> L-Asparagine [cytosol] + H+ [cytosol] | several | - | WP_084064607.1 or WP_084065267.1 | -
CHTBSptspp: Chitobiose transport via PEP:Pyr PTS (periplasm) | Phosphoenolpyruvate [cytosol] + N,N'-diacetylchitobiose [periplasm] => Diacetylchitobiose-6-phosphate [cytosol] + Pyruvate [cytosol] | several | - | WP_038695479.1 | -
CO2tpp: CO2 transporter via diffusion (periplasm) | CO2 [periplasm] <=> CO2 [cytosol] | several | - | none (spontaneous) | -
CRO4abcpp: Chromate transport via ABC system (periplasm) | ATP [cytosol] + H2O [cytosol] + Chromate [periplasm] => ADP [cytosol] + H+ [cytosol] + Phosphate [cytosol] + Chromate [cytosol] | several | - | WP_038693235.1 and WP_038693236.1 and WP_038693238.1 and WP_038694374.1 | -
CYStpp: L-cysteine export via facilitated transport | L-Cysteine [cytosol] => L-Cysteine [periplasm] | several | - | WP_038701466.1 or WP_052099006.1 | -
DARBt3ipp: D-arabinose transport via proton antiport (periplasm) | H+ [periplasm] + D Arabinose [cytosol] => H+ [cytosol] + D Arabinose [periplasm] | several | - | WP_038696323.1 or WP_038697866.1 or WP_052098505.1 | -
ETOHtrpp: Ethanol reversible transport via diffusion (periplasm) | Ethanol [periplasm] <=> Ethanol [cytosol] | several | - | none (spontaneous) | -
FACOAL40It2pp: Fatty-acid--CoA ligase (isobutanoate transport via vectoral Co-A coupling) | ATP [cytosol] + CoA [cytosol] + H+ [periplasm] + Isobutyrate [periplasm] => AMP [cytosol] + H+ [cytosol] + Diphosphate [cytosol] + Isobutyryl-CoA [cytosol] | several | - | WP_084064982.1 | -
FACOAL40t2pp: Fatty-acid--CoA ligase (butanoate transport via vectoral Co-A coupling) | ATP [cytosol] + CoA [cytosol] + Butyrate (n-C4:0) [periplasm] + H+ [periplasm] => AMP [cytosol] + Butanoyl-CoA [cytosol] + H+ [cytosol] + Diphosphate [cytosol] | several | - | WP_084064982.1 | -
FACOAL50It2pp: Fatty-acid--CoA ligase (isovalerate transport via vectoral Co-A coupling) | ATP [cytosol] + CoA [cytosol] + H+ [periplasm] + 3-Methylbutanoic acid [periplasm] => AMP [cytosol] + H+ [cytosol] + Diphosphate [cytosol] + Isovaleryl-CoA [cytosol] | several | - | WP_084064982.1 | -
GALURt2rpp: D-galacturonate transport via proton symport, reversible (periplasm) | D-Galacturonate [periplasm] + H+ [periplasm] <=> D-Galacturonate [cytosol] + H+ [cytosol] | several | - | WP_084065001.1 | -
GLCabcpp: D-glucose transport via ABC system (periplasm) | ATP [cytosol] + H2O [cytosol] + D-Glucose [periplasm] => ADP [cytosol] + D-Glucose [cytosol] + H+ [cytosol] + Phosphate [cytosol] | several | 3.6.3.17 | WP_038693115.1 and WP_038694475.1 and WP_038694971.1 and WP_084064785.1 | -
GLCt2pp: D-glucose transport in via proton symport (periplasm) | D-Glucose [periplasm] + H+ [periplasm] => D-Glucose [cytosol] + H+ [cytosol] | several | - | WP_038696323.1 | -
GLCURt2rpp: D-glucuronate transport via proton symport, reversible (periplasm) | D-Glucuronate [periplasm] + H+ [periplasm] <=> D-Glucuronate [cytosol] + H+ [cytosol] | several | - | WP_084065001.1 | -
GLYCtpp: Glycerol transport via channel (periplasm) | Glycerol [cytosol] <=> Glycerol [periplasm] | several | - | none (spontaneous) | -
H2Otpp: H2O transport via diffusion (periplasm) | H2O [periplasm] <=> H2O [cytosol] | several | - | none (spontaneous) | -
H2tpp: Hydrogen transport diffusion (periplasm) | H2 [periplasm] <=> H2 [cytosol] | several | - | none (spontaneous) | -
HEXt2rpp: Hexanoate transport via proton symport, reversible (periplasm) | H+ [periplasm] + Hexanoate (n-C6:0) [periplasm] <=> H+ [cytosol] + Hexanoate (n-C6:0) [cytosol] | several | - | - | -
HISt2rpp: L-histidine reversible transport via proton symport (periplasm) | H+ [periplasm] + L-Histidine [periplasm] <=> H+ [cytosol] + L-Histidine [cytosol] | several | - | WP_084065267.1 | -
LALALGLUtpp: L-alanyl-L-glutamate transport in via proton symport (periplasm) | L-alanine-L-glutamate [periplasm] + H+ [periplasm] => L-alanine-L-glutamate [cytosol] + H+ [cytosol] | several | - | - | -
LCTSt3ipp: Lactose transport via proton aniport (periplasm) | Lactose [cytosol] + H+ [periplasm] => H+ [cytosol] + Lactose [periplasm] | several | - | WP_038693496.1 or WP_038696323.1 or WP_038696380.1 or WP_052098505.1 | -
MELIBt3ipp: Melibiose transport in via antiport (periplasm) | Melibiose [cytosol] + H+ [periplasm] => H+ [cytosol] + Melibiose [periplasm] | several | - | WP_038693496.1 or WP_038696323.1 or WP_052098505.1 | -
MEOHtrpp: Methanol reversible transport via diffusion (periplasm) | Methanol [periplasm] <=> Methanol [cytosol] | several | - | none (spontaneous) | -
MSO3abcpp: Methanesulfonate transport via ABC system (periplasm) | ATP [cytosol] + H2O [cytosol] + Methanesulfonate [periplasm] => ADP [cytosol] + H+ [cytosol] + Methanesulfonate [cytosol] + Phosphate [cytosol] | several | - | (WP_038694282.1 and WP_038694441.1 and WP_038694642.1) or (WP_038694441.1 and WP_038694642.1 and WP_052098115.1) or (WP_038694441.1 and WP_038698821.1 and WP_052098115.1) or (WP_038694642.1 and WP_038700740.1 and WP_052098115.1) | -
N2trpp: Nitrogen exchange, diffusion (periplasm) | Nitrogen [periplasm] <=> Nitrogen [cytosol] | several | - | - | -
OXFOt4pp: Oxalate:Formate antiporter (periplasm) | Formate [cytosol] + Oxalate [periplasm] <=> Oxalate [cytosol] + Formate [periplasm] | several | - | WP_038693170.1 | -
PA120abcpp: Phosphatidate transport via ABC system (n-C12:0, periplasm) | ATP [cytosol] + H2O [cytosol] + 1,2-didodecanoyl-sn-glycerol 3-phosphate [cytosol] => ADP [cytosol] + H+ [cytosol] + Phosphate [cytosol] + 1,2-didodecanoyl-sn-glycerol 3-phosphate [periplasm] | several | - | WP_038695349.1 or WP_038699460.1 or WP_084064954.1 | -
PA140abcpp: Phosphatidate transport via ABC system (n-C14:0, periplasm) | ATP [cytosol] + H2O [cytosol] + 1,2-ditetradecanoyl-sn-glycerol 3-phosphate [cytosol] => ADP [cytosol] + H+ [cytosol] + Phosphate [cytosol] + 1,2-ditetradecanoyl-sn-glycerol 3-phosphate [periplasm] | several | - | WP_038695349.1 or WP_038699460.1 or WP_084064954.1 | -
PA160abcpp: Phosphatidate transport via ABC system (n-C16:0, periplasm) | ATP [cytosol] + H2O [cytosol] + 1,2-dihexadecanoyl-sn-glycerol 3-phosphate [cytosol] => ADP [cytosol] + H+ [cytosol] + Phosphate [cytosol] + 1,2-dihexadecanoyl-sn-glycerol 3-phosphate [periplasm] | several | - | WP_038695349.1 or WP_038699460.1 or WP_084064954.1 | -
PA161abcpp: Phosphatidate transport via ABC system (n-C16:1, periplasm) | ATP [cytosol] + H2O [cytosol] + 1,2-dihexadec-9-enoyl-sn-glycerol 3-phosphate [cytosol] => ADP [cytosol] + H+ [cytosol] + Phosphate [cytosol] + 1,2-dihexadec-9-enoyl-sn-glycerol 3-phosphate [periplasm] | several | - | WP_038695349.1 or WP_038699460.1 or WP_084064954.1 | -
PA180abcpp: Phosphatidate transport via ABC system (n-C18:0, periplasm) | ATP [cytosol] + H2O [cytosol] + 1,2-dioctadecanoyl-sn-glycerol 3-phosphate [cytosol] => ADP [cytosol] + H+ [cytosol] + Phosphate [cytosol] + 1,2-dioctadecanoyl-sn-glycerol 3-phosphate [periplasm] | several | - | WP_038695349.1 or WP_038699460.1 or WP_084064954.1 | -
PA181abcpp: Phosphatidate transport via ABC system (n-C18:1, periplasm) | ATP [cytosol] + H2O [cytosol] + 1,2-dioctadec-11-enoyl-sn-glycerol 3-phosphate [cytosol] => ADP [cytosol] + H+ [cytosol] + Phosphate [cytosol] + 1,2-dioctadec-11-enoyl-sn-glycerol 3-phosphate [periplasm] | several | - | WP_038695349.1 or WP_038699460.1 or WP_084064954.1 | -
PE120abcpp: Phosphatidylethanolamine transport via ABC system (n-C12:0, periplasm) | ATP [cytosol] + H2O [cytosol] + Phosphatidylethanolamine (didodecanoyl, n-C12:0) [cytosol] => ADP [cytosol] + H+ [cytosol] + Phosphate [cytosol] + Phosphatidylethanolamine (didodecanoyl, n-C12:0) [periplasm] | several | - | WP_038695349.1 or WP_038699405.1 or WP_038699460.1 or WP_084064954.1 | -
PE140abcpp: Phosphatidylethanolamine transport via ABC system (n-C14:0, periplasm) | ATP [cytosol] + H2O [cytosol] + Phosphatidylethanolamine (ditetradecanoyl, n-C14:0) [cytosol] => ADP [cytosol] + H+ [cytosol] + Phosphate [cytosol] + Phosphatidylethanolamine (ditetradecanoyl, n-C14:0) [periplasm] | several | - | WP_038695349.1 or WP_038699460.1 or WP_084064954.1 | -
PE141abcpp: Phosphatidylethanolamine transport via ABC system (n-C14:1, periplasm) | ATP [cytosol] + H2O [cytosol] + Phosphatidylethanolamine (ditetradec-7-enoyl, n-C14:1) [cytosol] => ADP [cytosol] + H+ [cytosol] + Phosphate [cytosol] + Phosphatidylethanolamine (ditetradec-7-enoyl, n-C14:1) [periplasm] | several | - | WP_038695349.1 or WP_038699460.1 or WP_084064954.1 | -
PE160abcpp: Phosphatidylethanolamine transport via ABC system (n-C16:0, periplasm) | ATP [cytosol] + H2O [cytosol] + Phosphatidylethanolamine (dihexadecanoyl, n-C16:0) [cytosol] => ADP [cytosol] + H+ [cytosol] + Phosphate [cytosol] + Phosphatidylethanolamine (dihexadecanoyl, n-C16:0) [periplasm] | several | - | WP_038695349.1 or WP_038699405.1 or WP_038699460.1 or WP_084064954.1 | -
PE180abcpp: Phosphatidylethanolamine transport via ABC system (n-C18:0, periplasm) | ATP [cytosol] + H2O [cytosol] + Phosphatidylethanolamine (dioctadecanoyl, n-C18:0) [cytosol] => ADP [cytosol] + H+ [cytosol] + Phosphate [cytosol] + Phosphatidylethanolamine (dioctadecanoyl, n-C18:0) [periplasm] | several | - | WP_038695349.1 or WP_038699405.1 or WP_038699460.1 or WP_084064954.1 | -
PE181abcpp: Phosphatidylethanolamine transport via ABC system (n-C18:1, periplasm) | ATP [cytosol] + H2O [cytosol] + Phosphatidylethanolamine (dioctadec-11-enoyl, n-C18:1) [cytosol] => ADP [cytosol] + H+ [cytosol] + Phosphate [cytosol] + Phosphatidylethanolamine (dioctadec-11-enoyl, n-C18:1) [periplasm] | several | - | WP_038695349.1 or WP_038699405.1 or WP_038699460.1 or WP_084064954.1 | -
PG140abcpp: Phosphatidylglycerol transport via ABC system (n-C14:0, periplasm) | ATP [cytosol] + H2O [cytosol] + Phosphatidylglycerol (ditetradecanoyl, n-C14:0) [cytosol] => ADP [cytosol] + H+ [cytosol] + Phosphate [cytosol] + Phosphatidylglycerol (ditetradecanoyl, n-C14:0) [periplasm] | several | - | WP_038695349.1 or WP_038699460.1 or WP_084064954.1 | -
PG141abcpp: Phosphatidylglycerol transport via ABC system (n-C14:1, periplasm) | ATP [cytosol] + H2O [cytosol] + Phosphatidylglycerol (ditetradec-7-enoyl, n-C14:1) [cytosol] => ADP [cytosol] + H+ [cytosol] + Phosphate [cytosol] + Phosphatidylglycerol (ditetradec-7-enoyl, n-C14:1) [periplasm] | several | - | WP_038695349.1 or WP_038699460.1 or WP_084064954.1 | -
PG160abcpp: Phosphatidylglycerol transport via ABC system (n-C16:0, periplasm) | ATP [cytosol] + H2O [cytosol] + Phosphatidylglycerol (dihexadecanoyl, n-C16:0) [cytosol] => ADP [cytosol] + H+ [cytosol] + Phosphate [cytosol] + Phosphatidylglycerol (dihexadecanoyl, n-C16:0) [periplasm] | several | - | WP_038695349.1 or WP_038699460.1 or WP_084064954.1 | -
PG161abcpp: Phosphatidylglycerol transport via ABC system (n-C16:1, periplasm) | ATP [cytosol] + H2O [cytosol] + Phosphatidylglycerol (dihexadec-9-enoyl, n-C16:1) [cytosol] => ADP [cytosol] + H+ [cytosol] + Phosphate [cytosol] + Phosphatidylglycerol (dihexadec-9-enoyl, n-C16:1) [periplasm] | several | - | WP_038695349.1 or WP_038699460.1 or WP_084064954.1 | -
PG180abcpp: Phosphatidylglycerol transport via ABC system (n-C18:0, periplasm) | ATP [cytosol] + H2O [cytosol] + Phosphatidylglycerol (dioctadecanoyl, n-C18:0) [cytosol] => ADP [cytosol] + H+ [cytosol] + Phosphate [cytosol] + Phosphatidylglycerol (dioctadecanoyl, n-C18:0) [periplasm] | several | - | WP_038695349.1 or WP_038699460.1 or WP_084064954.1 | -
PGP140abcpp: Phosphatidylglycerophosphate transport via ABC system (n-C14:0, periplasm) | ATP [cytosol] + H2O [cytosol] + Phosphatidylglycerophosphate (ditetradecanoyl, n-C14:0) [cytosol] => ADP [cytosol] + H+ [cytosol] + Phosphate [cytosol] + Phosphatidylglycerophosphate (ditetradecanoyl, n-C14:0) [periplasm] | several | - | WP_038695349.1 or WP_038699460.1 or WP_084064954.1 | -
PGP141abcpp: Phosphatidylglycerophosphate transport via ABC system (n-C14:1, periplasm) | ATP [cytosol] + H2O [cytosol] + Phosphatidylglycerophosphate (ditetradec-7-enoyl, n-C14:1) [cytosol] => ADP [cytosol] + H+ [cytosol] + Phosphate [cytosol] + Phosphatidylglycerophosphate (ditetradec-7-enoyl, n-C14:1) [periplasm] | several | - | WP_038695349.1 or WP_038699460.1 or WP_084064954.1 | -
PGP161abcpp: Phosphatidylglycerophosphate transport via ABC system (n-C16:1, periplasm) | ATP [cytosol] + H2O [cytosol] + Phosphatidylglycerophosphate (dihexadec-9-enoyl, n-C16:1) [cytosol] => ADP [cytosol] + H+ [cytosol] + Phosphate [cytosol] + Phosphatidylglycerophosphate (dihexadec-9-enoyl, n-C16:1) [periplasm] | several | - | WP_038695349.1 or WP_038699405.1 or WP_038699460.1 or WP_084064954.1 | -
PHEMEabcpp: Protoheme transport via ABC system (periplasm) | ATP [cytosol] + H2O [cytosol] + Protoheme [cytosol] => ADP [cytosol] + H+ [cytosol] + Phosphate [cytosol] + Protoheme [periplasm] | several | 3.6.3.41 | WP_038697932.1 and WP_038697941.1 and WP_038697943.1 | -
PROt2rpp: L-proline reversible transport via proton symport (periplasm) | H+ [periplasm] + L-Proline [periplasm] <=> H+ [cytosol] + L-Proline [cytosol] | several | - | WP_038696892.1 | -
PTRCt2pp: Putrescine transport in via proton symport | H+ [periplasm] + Putrescine [periplasm] => H+ [cytosol] + Putrescine [cytosol] | several | - | WP_038693033.1 | -
SALCptspp: Salicin transport via PEPPyr  periplasm | Phosphoenolpyruvate [cytosol] + Salicin [periplasm] => Pyruvate [cytosol] + Salicin 6-phosphate [cytosol] | several | - | - | -
SO3abcpp: Sulfite transport via ABC system (periplasm) | ATP [cytosol] + H2O [cytosol] + Sulfite [periplasm] => ADP [cytosol] + H+ [cytosol] + Phosphate [cytosol] + Sulfite [cytosol] | several | - | WP_038693235.1 and WP_038693236.1 and WP_038693238.1 and WP_038694374.1 | -
SUCptspp: Sucrose transport via PEP:Pyr  (periplasm) | Phosphoenolpyruvate [cytosol] + Sucrose [periplasm] => Pyruvate [cytosol] + Sucrose 6-phosphate [cytosol] | several | - | WP_052098556.1 | -
SULFACabcpp: Sulfoacetate transport via ABC system (periplasm) | ATP [cytosol] + H2O [cytosol] + Sulfoacetate [periplasm] => ADP [cytosol] + H+ [cytosol] + Phosphate [cytosol] + Sulfoacetate [cytosol] | several | - | (WP_038694282.1 and WP_038694441.1 and WP_038694642.1) or (WP_038694441.1 and WP_038694642.1 and WP_052098115.1) or (WP_038694441.1 and WP_038698821.1 and WP_052098115.1) or (WP_038694642.1 and WP_038700740.1 and WP_052098115.1) | -
TYRt2rpp: L-tyrosine reversible transport via proton symport (periplasm) | H+ [periplasm] + L-Tyrosine [periplasm] <=> H+ [cytosol] + L-Tyrosine [cytosol] | several | - | WP_084065267.1 | -
UHBZ1t_pp: UHBZ1t LPAREN pp RPAREN | H+ [periplasm] + 4-Hydroxybenzoate [periplasm] <=> 4-Hydroxybenzoate [cytosol] + H+ [cytosol] | several | - | - | -
URAt2pp: Uracil transport in via proton symport (periplasm) | H+ [periplasm] + Uracil [periplasm] => H+ [cytosol] + Uracil [cytosol] | several | - | WP_038701306.1 | -
GTHRDabc2pp: Glutathione export via ABC system (cytoplasm to periplasm) | ATP [cytosol] + Reduced glutathione [cytosol] + H2O [cytosol] => ADP [cytosol] + H+ [cytosol] + Phosphate [cytosol] + Reduced glutathione [periplasm] | several | - | WP_052098531.1 | -
GTHRDabcpp: Reduced glutathione via ABC system (periplasm) | ATP [cytosol] + H2O [cytosol] + Reduced glutathione [periplasm] => ADP [cytosol] + Reduced glutathione [cytosol] + H+ [cytosol] + Phosphate [cytosol] | several | - | - | -
LYSt2pp: L-lysine transport in via proton symport (periplasm) | H+ [periplasm] + L-Lysine [periplasm] => H+ [cytosol] + L-Lysine [cytosol] | several | - | WP_084065266.1 | -
LYSt3pp: L-lysine transport out via proton antiport (cytoplasm to periplasm) | L-Lysine [cytosol] + H+ [periplasm] => H+ [cytosol] + L-Lysine [periplasm] | several | - | WP_038696349.1 | -

Genes: WP_084064742.1, WP_038693137.1, WP_038699210.1, WP_038696892.1, WP_038693510.1, WP_038693496.1, WP_038696323.1, WP_052098505.1, WP_084064607.1, WP_084065267.1, WP_038695479.1, WP_038693235.1, WP_038693236.1, WP_038693238.1, WP_038694374.1, WP_038701466.1, WP_052099006.1, WP_038697866.1, WP_084064982.1, WP_084065001.1, WP_038693115.1, WP_038694475.1, WP_038694971.1, WP_084064785.1, WP_052098531.1, WP_038696380.1, WP_084065266.1, WP_038696349.1, WP_038694282.1, WP_038694441.1, WP_038694642.1, WP_052098115.1, WP_038698821.1, WP_038700740.1, WP_038693170.1, WP_038695349.1, WP_038699460.1, WP_084064954.1, WP_038699405.1, WP_038697932.1, WP_038697941.1, WP_038697943.1, WP_038693033.1, WP_052098556.1, WP_038701306.1